A KEGG organism pathway
Organism: Apis dorsata (giant honeybee) (Eukaryotes > Animals > Insects > Hymenoptera)
Derived from the reference map by orthology, which does not show that the pathway is active here.
Only part of this genome's gene assignments is listed here.

## Reaction sequence 1 (genes listed for only part of it)
1) L-Methionine => S-Adenosyl-L-methionine. Orthophosphate + Diphosphate + S-Adenosyl-L-methionine <=> ATP + L-Methionine + H2O (R00177, EC 2.5.1.6). Catalysed by S-adenosylmethionine synthetase: Sam-S (102671324).
2) S-Adenosyl-L-methionine => S-Adenosyl-L-homocysteine. Reaction R04858.
3) S-Adenosyl-L-homocysteine => L-Homocysteine. S-Adenosyl-L-homocysteine + H2O <=> Adenosine + L-Homocysteine (R00192, EC 3.13.2.1). Catalysed by adenosylhomocysteinase: Ahcy (102674824).
4) L-Serine + L-Homocysteine => L-Cystathionine. L-Serine + L-Homocysteine <=> L-Cystathionine + H2O (R01290, EC 4.2.1.22). Catalysed by cystathionine beta-synthase: Cbs (102677189).

## Reaction sequence 2 (genes listed for only part of it)
1) L-Methionine => S-Adenosyl-L-methionine. Reaction R00177 (Sam-S), as in step 1 of reaction sequence 1.
2) S-Adenosyl-L-methionine => S-Adenosylmethioninamine. S-Adenosyl-L-methionine + H+ <=> S-Adenosylmethioninamine + CO2 (R00178, EC 4.1.1.50). Catalysed by S-adenosylmethionine decarboxylase: 102676804.
3) S-Adenosylmethioninamine => 5'-Methylthioadenosine. S-Adenosylmethioninamine + Putrescine <=> 5'-Methylthioadenosine + Spermidine (R01920, EC 2.5.1.16). Catalysed by spermidine synthase: SpdS (102678727).
4) 5'-Methylthioadenosine => 5-Methylthio-D-ribose. Reaction R01401.
5) 5-Methylthio-D-ribose => S-Methyl-5-thio-D-ribose 1-phosphate. Reaction R04143.
* Alternative to steps 4-5: 5'-Methylthioadenosine => S-Methyl-5-thio-D-ribose 1-phosphate. 5'-Methylthioadenosine + Orthophosphate <=> Adenine + S-Methyl-5-thio-D-ribose 1-phosphate (R01402, EC 2.4.2.28). Catalysed by 5'-methylthioadenosine phosphorylase: 102675494.
6) S-Methyl-5-thio-D-ribose 1-phosphate <=> S-Methyl-5-thio-D-ribulose 1-phosphate (R04420, EC 5.3.1.23). Catalysed by methylthioribose-1-phosphate isomerase: 102676699.
7) S-Methyl-5-thio-D-ribulose 1-phosphate => 2,3-Diketo-5-methylthiopentyl-1-phosphate. S-Methyl-5-thio-D-ribulose 1-phosphate <=> 2,3-Diketo-5-methylthiopentyl-1-phosphate + H2O (R07392, EC 4.2.1.109). Catalysed by methylthioribulose-1-phosphate dehydratase: 102670724.
8) 2,3-Diketo-5-methylthiopentyl-1-phosphate => 2-Hydroxy-3-keto-5-methylthiopentenyl-1-phosphate. Reaction R07393.
9) 2-Hydroxy-3-keto-5-methylthiopentenyl-1-phosphate => 1,2-Dihydroxy-5-(methylthio)pent-1-en-3-one. Reaction R07394.
10) 1,2-Dihydroxy-5-(methylthio)pent-1-en-3-one => 4-Methylthio-2-oxobutanoic acid. 1,2-Dihydroxy-5-(methylthio)pent-1-en-3-one + Oxygen <=> 4-Methylthio-2-oxobutanoic acid + Formate (R07364, EC 1.13.11.54). Catalysed by 1,2-dihydroxy-3-keto-5-methylthiopentene dioxygenase: Adi1 (102680154).
11) 4-Methylthio-2-oxobutanoic acid => L-Methionine. 4-Methylthio-2-oxobutanoic acid + L-Glutamate <=> L-Methionine + 2-Oxoglutarate (R07396, EC 2.6.1.5). Catalysed by tyrosine aminotransferase: Tat (102680273).

## Further reactions
* L-Cystathionine => L-Homocysteine. L-Cystathionine + H2O <=> L-Homocysteine + Ammonia + Pyruvate (R01286, EC 4.4.1.13). Catalysed by kynurenine---oxoglutarate transaminase / cysteine-S-conjugate beta-lyase / glutamine---phenylpyruvate transaminase: Kyat (102671530).
* L-Cystathionine <=> L-Cysteine. L-Cystathionine + H2O <=> L-Cysteine + Ammonia + 2-Oxobutanoate (R01001, EC 4.4.1.1). Catalysed by cystathionine gamma-lyase: Cth (102675006).
* S-Adenosyl-L-methionine => S-Adenosyl-L-homocysteine. S-Adenosyl-L-methionine + Glycine <=> S-Adenosyl-L-homocysteine + Sarcosine (R00367, EC 2.1.1.20). Catalysed by glycine N-methyltransferase: Gnmt (102676389).
* S-Adenosylmethioninamine => 5'-Methylthioadenosine. S-Adenosylmethioninamine + Spermidine <=> 5'-Methylthioadenosine + Spermine (R02869, EC 2.5.1.22). Catalysed by spermine synthase: Sms (102672490).
* 1,2-Dihydroxy-5-(methylthio)pent-1-en-3-one => 3-(Methylthio)propanoate. 1,2-Dihydroxy-5-(methylthio)pent-1-en-3-one + Oxygen <=> 3-(Methylthio)propanoate + Formate + CO (R07363, EC 1.13.11.53). Catalysed by 1,2-dihydroxy-3-keto-5-methylthiopentene dioxygenase: Adi1.
* L-Homocysteine => L-Methionine. S-Methyl-L-methionine + L-Homocysteine <=> 2 L-Methionine (R11063, EC 2.1.1.10). Catalysed by homocysteine S-methyltransferase: 102680242.
* 2-Oxobutanoate <=> (S)-2-Aminobutanoate. (S)-2-Aminobutanoate + 2-Oxoglutarate <=> 2-Oxobutanoate + L-Glutamate (R10991, EC 2.6.1.42). Catalysed by branched-chain amino acid aminotransferase: Bcat (102678494).
* (S)-2-Aminobutanoate => gamma-L-Glutamyl-L-2-aminobutyrate. ATP + L-Glutamate + (S)-2-Aminobutanoate <=> ADP + Orthophosphate + gamma-L-Glutamyl-L-2-aminobutyrate (R10993, EC 6.3.2.2). Catalysed by glutamate---cysteine ligase catalytic subunit: Gclc (102672436); glutamate---cysteine ligase regulatory subunit: Gclm (102674018).
* gamma-L-Glutamyl-L-2-aminobutyrate => Ophthalmate. ATP + gamma-L-Glutamyl-L-2-aminobutyrate + Glycine <=> ADP + Orthophosphate + Ophthalmate (R10994, EC 6.3.2.3). Catalysed by glutathione synthase: 102677191, 116185247.
* 2-Oxobutanoate <=> (S)-2-Aminobutanoate. L-Alanine + 2-Oxobutanoate <=> Pyruvate + (S)-2-Aminobutanoate (R10992, EC 2.6.1.44). Catalysed by alanine-glyoxylate transaminase / (R)-3-amino-2-methylpropionate-pyruvate transaminase: 102677809.
* L-Cysteine <=> Pyruvate. L-Cysteine + H2O <=> Hydrogen sulfide + Pyruvate + Ammonia (R00782, EC 4.4.1.1, 4.4.1.13). Catalysed by kynurenine---oxoglutarate transaminase / cysteine-S-conjugate beta-lyase / glutamine---phenylpyruvate transaminase: Kyat; cystathionine gamma-lyase: Cth.
* L-Cysteine => 3-Sulfino-L-alanine. L-Cysteine + Oxygen <=> 3-Sulfino-L-alanine (R00893, EC 1.13.11.20). Catalysed by cysteine dioxygenase: 102679275.
* 3-Sulfino-L-alanine => 3-Sulfinylpyruvate. 3-Sulfino-L-alanine + 2-Oxoglutarate <=> 3-Sulfinylpyruvate + L-Glutamate (R02619, EC 2.6.1.1). Catalysed by aspartate aminotransferase, cytoplasmic: Got1 (102675388); aspartate aminotransferase, mitochondrial: Got2 (102674254).
* Mercaptopyruvate => 3-Mercaptolactate. 3-Mercaptolactate + NAD+ <=> Mercaptopyruvate + NADH + H+ (R03104, EC 1.1.1.27). Catalysed by L-lactate dehydrogenase: 102675454, 102676915, 102677158, 102678766.
* L-Cysteine <=> Mercaptopyruvate. L-Cysteine + 2-Oxoglutarate <=> Mercaptopyruvate + Glutamate (R00896, EC 2.6.1.1). Catalysed by aspartate aminotransferase, cytoplasmic: Got1; aspartate aminotransferase, mitochondrial: Got2.
* L-Cysteate <=> 3-Sulfopyruvate. L-Cysteate + 2-Oxoglutarate <=> 3-Sulfopyruvate + L-Glutamate (R02433, EC 2.6.1.1). Catalysed by aspartate aminotransferase, cytoplasmic: Got1; aspartate aminotransferase, mitochondrial: Got2.
* L-Cystine => Thiocysteine. L-Cystine + H2O <=> Pyruvate + Ammonia + Thiocysteine (R02408, EC 4.4.1.1, 4.4.1.13). Catalysed by kynurenine---oxoglutarate transaminase / cysteine-S-conjugate beta-lyase / glutamine---phenylpyruvate transaminase: Kyat; cystathionine gamma-lyase: Cth.
* O-Phospho-L-serine <=> 3-Phosphonooxypyruvate. O-Phospho-L-serine + 2-Oxoglutarate <=> 3-Phosphonooxypyruvate + L-Glutamate (R04173, EC 2.6.1.52). Catalysed by phosphoserine aminotransferase: 102678139.
* 3-Phosphonooxypyruvate <=> 3-Phospho-D-glycerate. 3-Phospho-D-glycerate + NAD+ <=> 3-Phosphonooxypyruvate + NADH + H+ (R01513, EC 1.1.1.95). Catalysed by D-3-phosphoglycerate dehydrogenase / 2-oxoglutarate reductase: 102676843.
* (2R)-3-Sulfolactate <=> 3-Sulfopyruvate. (2R)-3-Sulfolactate + NAD+ <=> 3-Sulfopyruvate + NADH + H+ (R07136, EC 1.1.1.37). Catalysed by malate dehydrogenase: 102672069, Mdh1 (102675146); malate dehydrogenase: Mdh2 (102674581), 102674966, 102681885.

The pathway described above: Cysteine and methionine metabolism - Apis dorsata (giant honeybee)
KEGG pathway adr00270
Class: Metabolism > Amino acid metabolism

## Modules complete in this genome
* Methionine degradation (M00035)
* Cysteine biosynthesis, homocysteine + serine => cysteine (M00338)
